Protein export - Thermochaetoides thermophila
KEGG pathway cthr03060
Organism: Thermochaetoides thermophila (Eukaryotes > Fungi > Ascomycetes > Sordariomycetes)
Genes are placed on KEGG's reference pathway by orthology. The organism may not use every step.
Class: Genetic Information Processing > Folding, sorting and degradation

Genes:
- CTHT_0069130: mitochondrial inner membrane protein oxa1-like protein [K03217]
- CTHT_0050420: hypothetical protein [K03106; EC 3.6.5.4]
- CTHT_0069570: hypothetical protein [K10956]
- CTHT_0056870: hypothetical protein [K09481]
- CTHT_0061700: hypothetical protein [K07342]
- CTHT_0038490: hypothetical protein [K12275]
- CTHT_0070160: hypothetical protein [K09540]
- CTHT_0044200: hypothetical protein [K09490; EC 5.6.1.10]
- CTHT_0048610: hypothetical protein [K03104]
- CTHT_0028810: putative signal recognition particle protein [K03108]
- CTHT_0033730: signal recognition particle subunit srp68-like protein [K03107]
- CTHT_0006870: putative signal recognition particle protein [K03105]
- CTHT_0022040: putative signal recognition particle protein [K12272]
- CTHT_0061710: arsenite translocating ATPase-like protein [K01551; EC 7.3.2.7, 7.3.-.-]
- CTHT_0028730: hypothetical protein [K23387]
- CTHT_0006060: hypothetical protein [K23388]
- CTHT_0031300: small glutamine-rich tetratricopeptide repeat-containing protein 2-like protein [K16365]
- CTHT_0002670: hypothetical protein [K22386]
- CTHT_0022670: hypothetical protein [K27164]
- CTHT_0007540: putative inorganic phosphate transporter protein [K27165]
- CTHT_0023620: signal peptidase-like protein [K12946; EC 3.4.-.-]
- CTHT_0009190: signal peptidase complex-like protein [K12947; EC 3.4.-.-]
- CTHT_0028510: signal peptidase-like protein [K12948; EC 3.4.-.-]
- CTHT_0035830: hypothetical protein [K13280; EC 3.4.21.89]
- CTHT_0032750: mitochondrial inner membrane protease subunit-like protein [K09648; EC 3.4.21.-]
